Exopolysaccharide biosynthesis - Vibrio gazogenes
KEGG pathway vga00543
Organism: Vibrio gazogenes (Prokaryotes > Bacteria > other Gammaproteobacteria > Vibrio)
Projected from a reference pathway through KEGG orthologs, so not all of it need apply to this organism.
Class: Metabolism > Glycan biosynthesis and metabolism

Extracellular polysaccharides or exopolysaccharides (EPS) are diverse macromolecules synthesized by microorganisms and secreted into the surrounding environment. Major parts of biofilms for bacterial communities are formed by exopolysaccharides, such as colonic acid, alginate, Psl polysaccharide, poly-N-acetyl-glucosamine and vibrio polysaccharide. Other examples of EPSs include amylovoran and stewartan in plant-pathogenic bacteria, as well as industrially used xanthan.

Genes:
* BSQ33_11915: undecaprenyl-phosphate glucose phosphotransferase [K03606; EC 2.7.8.31]
* BSQ33_13050: hypothetical protein [K19294]
* BSQ33_03345: hypothetical protein [K00640; EC 2.3.1.30]
* BSQ33_11960: serine acetyltransferase [K00640; EC 2.3.1.30]
* BSQ33_10260: serine O-acetyltransferase [K00640; EC 2.3.1.30]
* BSQ33_11975: hypothetical protein [K25903]
* BSQ33_11980: hypothetical protein [K25904]
